Bipolaris sorokiniana CarveFungi after stoichiometry correction (JorgeAEP/JorgeEspejel_MasterThesis), a genome-scale metabolic model of Bipolaris sorokiniana: subsystems with one or two reactions
The model file names no subsystems; reactions are grouped by the subsystem or pathway that their identifiers have in BiGG, VMH, KEGG or MetaCyc, so a group may be only a fragment of its pathway.

ethylene glycol biosynthesis (engineered)
- glycolaldehyde + H+ + NADPH(4-) <-> ethylene glycol + NADP(3-) in the cytosol. ethylene glycol dehydrogenase (1.1.1.2), encoded by XP_007701008.1 or XP_007694504.1 or XP_007700670.1 or XP_007700962.1.

superpathway of ergosterol biosynthesis I
- H+ + NADPH(4-) + zymosterone <-> NADP(3-) + zymosterol in the endoplasmic reticulum. (1.1.1.270), encoded by XP_007695417.1.
- 2 2-trans,6-trans-farnesyl diphosphate(3-) + H+ + NADPH(4-) -> NADP(3-) + 2 diphosphate(3-) + squalene in the endoplasmic reticulum. squalene synthase (2.5.1.21), encoded by XP_007698345.1.

formaldehyde oxidation II (glutathione-dependent)
- S-(hydroxymethyl)glutathione(1-) + NADP(3-) <-> S-formylglutathionate(1-) + H+ + NADPH(4-) in the cytosol. S-(hydroxymethyl)glutathione:NADP+ oxidoreductase (1.1.1.284), encoded by XP_007705308.1.

heterolactic fermentation
- 6-phosphonatooxy-D-gluconate + NAD(1-) -> CO2 + NADH(2-) + D-ribulose 5-phosphate in the cytosol. 6-phospho-D-gluconate:NAD+ 2-oxidoreductase (decarboxylating) (1.1.1.343), encoded by XP_007694795.1 or XP_007697525.1.

Butanoate metabolism
- (R)-acetoin + H+ + NADH(2-) <-> (R,R)-butane-2,3-diol + NAD(1-) in the cytosol. (R.R)-Butane-2.3-diol:NAD+ oxidoreductase (1.1.1.4), encoded by XP_007699516.1 or XP_007694505.1.
- meso-butane-2,3-diol + NAD(1-) <-> (R)-acetoin + H+ + NADH(2-) in the cytosol. (R,R)-Butane-2,3-diol:NAD+ oxidoreductase (EC 1.1.1.4), encoded by XP_007699516.1 or XP_007694505.1.

superpathway of branched chain amino acid biosynthesis
- (S)-2-acetolactate + NADPH(4-) -> (R)-2,3-dihydroxy-3-methylbutanoate + NADP(3-) in the mitochondrion. (R)-2.3-dihydroxy-3-methylbutanoate:NADP+ oxidoreductase (isomerizing) (1.1.1.86|1.1.1.383), encoded by XP_007695909.1.

Linoleic acid metabolism
- (9Z,12Z)-linoleate + dioxygen + H+ -> 8(R)-HPODE in the cytosol. linoleate:oxygen (8R)-oxidoreductase (1.13.11.60), encoded by XP_007694104.1.
- 8(R)-HPODE -> 5S,8R-DiHODE in the cytosol. (8R.9Z.12Z)-8-hydroperoxyoctadeca-9.12-dienoate hydroxymutase [(5S.8R.9Z.12Z)-5.8-dihydroxyoctadeca-9.12-dienoate-forming] (5.4.4.5), encoded by XP_007694104.1.

Ascorbate and aldarate metabolism
- myo-Inositol + dioxygen -> D-glucopyranuronate + H2O + H+ in the cytosol. myo-Inositol:oxygen oxidoreductase (1.13.99.1), encoded by XP_007694674.1.

Styrene degradation
- (2-hydroxyphenyl)acetate + H+ + NADH(2-) + dioxygen -> H2O + homogentisate + NAD(1-) in the cytosol. (1.14.13.-), no gene assigned.

pyruvate fermentation to acetate and lactate I
- coenzyme A(4-) + NAD(1-) + pyruvate -> acetyl-CoA(4-) + CO2 + NADH(2-) in the mitochondrion. pyruvate:NAD+ 2-oxidoreductase (CoA-acetylating) (1.2.4.1|1.8.1.4|2.3.1.12), encoded by XP_007701898.1.

superpathway of cytosolic glycolysis (plants), pyruvate dehydrogenase and TCA cycle
- 2-oxoglutarate + coenzyme A(4-) + NAD(1-) -> CO2 + NADH(2-) + succinyl-CoA in the mitochondrion. 2-Oxoglutarate dehydrogenase complex (1.2.4.2|1.8.1.4|2.3.1.40.5) (EC 2.3.1.61), encoded by XP_007696167.1.

Tyrosine metabolism
- H+ + L-tyrosine zwitterion -> CO2 + tyraminium(1+) in the cytosol. L-tyrosine carboxy-lyase (tyramine-forming) (4.1.1.25|4.1.1.28), encoded by XP_007705447.1.
- H2O + dioxygen + tyraminium(1+) -> (4-hydroxyphenyl)acetaldehyde + hydrogen peroxide + ammonium in the cytosol. Tyramine:oxygen oxidoreductase(deaminating)(flavin-containing) (1.4.3.4|1.4.3.21|1.4.9.2), encoded by XP_007701695.1.

Synthesis and degradation of ketone bodies
- acetoacetyl-CoA(4-) + acetyl-CoA(4-) + H2O -> coenzyme A(4-) + H+ + (S)-3-hydroxy-3-methylglutaryl-CoA in the cytosol. acetyl-CoA:acetoacetyl-CoA C-acetyltransferase (thioester-hydrolysing. carboxymethyl-forming) (2.3.3.10), encoded by XP_007703205.1.

N-Glycan biosynthesis
- dolichyl phosphate + GDP-alpha-D-mannose(2-) -> dolichyl D-mannosyl phosphate + GDP(3-) + 2 H+ in the cytosol. GDPmannose:dolichyl-phosphate O-D-mannosyltransferase (2.4.1.83), encoded by XP_007703138.1.

ubiquinol-6 bypass biosynthesis (eukaryotic)
- 3,4-dihydroxybenzoate + all-trans-hexaprenyl diphosphate -> 3-hexaprenyl-4,5-dihydroxybenzoate + diphosphate(3-) in the mitochondrion. (2.5.1.-), no gene assigned.
- vanillate + H+ + all-trans-hexaprenyl diphosphate -> 3-hexaprenyl-4-hydroxy-5-methoxybenzoate + diphosphate(3-) in the mitochondrion. (2.5.1.-), no gene assigned.

sedoheptulose bisphosphate bypass
- ATP(4-) + sedoheptulose 7-phosphate(2-) -> ADP(3-) + H+ + sedoheptulose 1,7-bisphosphate(4-) in the cytosol. phosphofructokinase (2.7.1.11), encoded by XP_007703190.1.

Taurine and hypotaurine metabolism
- acetate + ATP(4-) -> acetyl phosphate(2-) + ADP(3-) in the cytosol. ATP:acetate phosphotransferase (2.7.2.1|2.7.2.15), encoded by XP_007700449.1.
- L-cysteate(1-) + H+ -> taurine zwitterion + CO2 in the cytosol. 3-Sulfo-L-alanine carboxy-lyase (taurine-forming) (4.1.1.15), encoded by XP_007705688.1 or XP_007694659.1.

inositol diphosphates biosynthesis
- ATP(4-) + H+ + 1-diphospho-1D-myo-inositol 2,3,4,5,6-pentakisphosphate(13-) -> ADP(3-) + 1,5-bis(diphospho)-1D-myo-inositol 2,3,4,6-tetrakisphosphate(13-) in the cytosol. ATP:1D-myo-inositol 1-diphosphate 2.3.4.5.6-pentakisphosphate 5-phosphotransferase (2.7.4.21), encoded by XP_007702825.1.

NAD/NADH phosphorylation and dephosphorylation
- H2O + NADPH(4-) -> NADH(2-) + phosphate in the cytosol. (3.1.3.-), no gene assigned.

tRNA splicing I
- ADP-D-ribose 1',2'-cyclic phosphate(3-) + H2O -> ADP ribose 1''-phosphate + H+ in the cytosol. phosphohydrolase (3.1.4.-), no gene assigned.

superpathway of chorismate metabolism
- GTP(4-) + H2O -> 7,8-dihydroneopterin 3'-triphosphate(4-) + formate + H+ in the cytosol. GTP 7,8-8,9-dihydrolase(3.5.4.16), encoded by XP_007696808.1.

(aminomethyl)phosphonate degradation
- H2O + diphosphate(3-) -> H+ + 2 phosphate in the mitochondrion. diphosphate phosphohydrolase (3.6.1.1), encoded by XP_007696717.1.
- H2O + diphosphate(3-) -> H+ + 2 phosphate in the endoplasmic reticulum. diphosphate phosphohydrolase (3.6.1.1), encoded by XP_007696717.1.

pyruvate fermentation to ethanol II
- H+ + pyruvate -> acetaldehyde + CO2 in the cytosol. pyruvate carboxy-lyase (acetaldehyde-forming) (4.1.1.1), encoded by XP_007705293.1 or XP_007696401.1.

pyruvate fermentation to acetoin III
- acetaldehyde + H+ + pyruvate -> (R)-acetoin + CO2 in the cytosol. pyruvate decarboxylase facilitated (4.1.1.1), encoded by XP_007705293.1 or XP_007696401.1.

C5-Branched dibasic acid metabolism
- cis-aconitate(3-) + H+ -> CO2 + itaconate(2-) in the cytosol. cis-Aconitate carboxy-lyase (4.1.1.6), encoded by XP_007694446.1.
- glyoxylate + H2O + propionyl-CoA(4-) -> (R)-2-hydroxyglutarate + coenzyme A(4-) + H+ in the cytosol. propanoyl-CoA:glyoxylate C-propanoyltransferase (thioester-hydrolysing. 2-carboxyethyl-forming);2-hydroxyglutarate glyoxylate-lyase (CoA-propanoylating) (2.3.3.11), no gene assigned.

Diterpenoid biosynthesis
- geranylgeranyl diphosphate(3-) -> ent-copalyl diphosphate in the cytosol. ent-copalyl-diphosphate lyase (5.5.1.13), encoded by XP_007706027.1.
- ent-copalyl diphosphate -> ent-kaurene + diphosphate(3-) in the cytosol. ent-copalyl-diphosphate diphosphate-lyase (4.2.3.19), encoded by XP_007706027.1.

Streptomycin biosynthesis
- alpha-D-glucose 6-phosphate(2-) -> 1D-myo-inositol 1-phosphate in the cytosol. 1D-myo-inositol-3-phosphate lyase (isomerizing) (5.5.1.4), encoded by XP_007699586.1.

Caprolactam degradation
- adipate(2-) + ATP(4-) + coenzyme A(4-) -> adipoyl-CoA(5-) + AMP(2-) + diphosphate(3-) in the mitochondrion. adipate-CoA ligase (6.2.1.-), no gene assigned.

L-tryptophan degradation XI (mammalian, via kynurenine)
- 4-(2-aminophenyl)-2,4-dioxobutanoate -> H2O + kynurenate in the cytosol. spontaneous reaction, no gene assigned.

Furfural degradation
- 2,5-furandimethanol + NAD(1-) <-> 5-hydroxymethylfurfural + H+ + NADH(2-) in the cytosol. hydroxymethylfurfural reductase (1.1.1.-), no gene assigned.

Valine, leucine and isoleucine degradation
- (S)-methylmalonate semialdehyde + H+ + NADH(2-) -> (S)-3-hydroxyisobutyrate + NAD(1-) in the mitochondrion. 3-Hydroxy-2-methylpropanoate:NAD+ oxidoreductase (1.1.1.31|1.1.1.35), encoded by XP_007706034.1.
- (S)-methylmalonate semialdehyde + coenzyme A(4-) + NAD(1-) -> propionyl-CoA(4-) + CO2 + NADH(2-) in the cytosol. (S)-Methylmalonate semialdehyde:NAD+ oxidoreductase (CoA-propanoylating) (1.2.1.27), encoded by XP_007701531.1.

Dioxin degradation
- 2 H+ + NADH(2-) + dioxygen + salicylate -> Catechol + CO2 + H2O + NAD(1-) in the cytosol. salicylate.NADH:oxygen oxidoreductase (1-hydroxylating. decarboxylating) (1.14.13.1), encoded by XP_007700872.1.

Aminobenzoate degradation
- Phenol + H+ + NADPH(4-) + dioxygen -> Catechol + H2O + NADP(3-) in the cytosol. phenol.NADPH:oxogen oxidoreductase (2-hydroxylating) (1.14.13.7), encoded by XP_007701173.1 or XP_007699257.1.

Benzoate degradation
- benzoate(1-) + NADPH(4-) + dioxygen + H+ -> 3-hydroxybenzoate + NADP(3-) + H2O in the cytosol. benzoate.[reduced NADPH---hemoprotein reductase]:oxygen oxidoreductase (4-hydroxylating) (1.14.14.92), encoded by XP_007701331.1.

guaiacol biosynthesis
- S-adenosyl-L-methionine zwitterion + Catechol <-> guaiacol + S-adenosyl-L-homocysteine zwitterion + 2 H+ in the cytosol. S-adenosyl-L-methionine:catechol O-methyltransferase (2.1.1.6), encoded by XP_007702466.1.

firefly bioluminescence
- hydroquinone + alpha-D-glucose -> arbutin + H2O in the cytosol. (3.2.1.21), encoded by XP_007697019.1.

beta-alanine biosynthesis II
- ATP(4-) + coenzyme A(4-) + propionate -> AMP(2-) + propionyl-CoA(4-) + diphosphate(3-) in the cytosol. Propanoate:CoA ligase (AMP-forming) (6.2.1.1|6.2.1.17), encoded by XP_007697542.1.

formaldehyde assimilation I (serine pathway)
- H2O + (6R)-5,10-methylenetetrahydrofolate(2-) -> formaldehyde + (6S)-5,6,7,8-tetrahydrofolate in the cytosol. spontaneous 1 0 0 0 0 1 0 0 0 0 1 0 0 0 0 1 0 0 0 0 1 0 0 0 0, no gene assigned.